Triacylglycerol biosynthesis in Gymnopilus dilepis

Class: Glycerolipid metabolism. Proteins placed by automatic annotation (unreviewed entries).

Member: diacylglycerol O-acyltransferase (EC 2.3.1.20). Genes: CVT26_014682 (A0A409W3E9)
  an acyl-CoA + a 1,2-diacyl-sn-glycerol = a triacyl-sn-glycerol + CoA [RHEA:10868]
